Predicted complex USP20-USP33-VSX2
Organism: Homo sapiens
Complex Portal accession: CPX-19887

Components:
1. VSX2 (Visual system homeobox 2, UniProt P58304)
2. USP33 (Ubiquitin carboxyl-terminal hydrolase 33, UniProt Q8TEY7)
3. USP20 (Ubiquitin carboxyl-terminal hydrolase 20, UniProt Q9Y2K6)

hu.MAP: huMAP3_01370.1
Evidence: machine learning method evidence used in automatic assertion (ECO:0008004)